Lipoprotein biosynthesis (signal peptide cleavage) in Kocuria turfanensis

Class: Protein modification. Proteins placed by automatic annotation (unreviewed entries).

Other members. Genes: lspA (KTU01_20930, A0A512IE45), lspA (KTU01_25840, A0A512IFI6)
